3-deoxy-D-manno-octulosonate biosynthesis in Enterovirga aerilata

Class: Carbohydrate biosynthesis. Proteins placed by automatic annotation (unreviewed entries).

Sub-pathway: 3-deoxy-D-manno-octulosonate from D-ribulose 5-phosphate
Step 2 of 3: 3-deoxy-8-phosphooctulonate synthase (EC 2.5.1.55). Genes: kdsA (HJG44_06030, A0A849HXW4)
  D-arabinose 5-phosphate + phosphoenolpyruvate + H2O = 3-deoxy-alpha-D-manno-2-octulosonate-8-phosphate + phosphate [RHEA:14053]
